OR1J1: predicted functional interactions
Reactome functional interaction network. Organism: Homo sapiens.

- OR1J1 has a predicted functional interaction (classifier score) with OR2B11 (0.92), OR51B5 (0.90).